Aeromonas_bestiarum_S27_bc27_testmultiplegenomes (TheMEMOLab/SalmonMicrobialGenomeAtlas_SMGA): Fructose and mannose metabolism
Organism: Aeromonas bestiarum
12 reactions and 11 genes.

1. D-Fructose 1-Phosphate D-Glyceraldehyde-3-Phosphate-Lyase, EC 4.1.2.13
   D-Fructose 1-phosphate <-> Dihydroxyacetone phosphate + D-Glyceraldehyde  (cytosol)
   Genes: Aeromonas_bestiarum_S27_bc27__testmultiplegenomes.RAST.CDS.3913

2. Rhamnulose-1-phosphate aldolase, EC 4.1.2.19
   L-Rhamnulose 1-phosphate <-> Dihydroxyacetone phosphate + (S)-lactaldehyde  (cytosol)
   Genes: Aeromonas_bestiarum_S27_bc27__testmultiplegenomes.RAST.CDS.2048

3. Hexokinase (D-Fructose:ATP), EC 2.7.1.1, 2.7.1.4
   ATP + D-Fructose -> ADP + D-Fructose 6-phosphate + H+  (cytosol)
   Genes: Aeromonas_bestiarum_S27_bc27__testmultiplegenomes.RAST.CDS.3307

4. mannitol-1-phosphate 5-dehydrogenase, EC 1.1.1.17
   D-Mannitol 1-phosphate + NAD+ <-> D-Fructose 6-phosphate + H+ + NADH  (cytosol)
   Genes: Aeromonas_bestiarum_S27_bc27__testmultiplegenomes.RAST.CDS.2613

5. Mannose-6-Phosphate Isomerase, EC 5.3.1.8
   D-Mannose 6-phosphate <-> D-Fructose 6-phosphate  (cytosol)
   Genes: Aeromonas_bestiarum_S27_bc27__testmultiplegenomes.RAST.CDS.1487 or Aeromonas_bestiarum_S27_bc27__testmultiplegenomes.RAST.CDS.1613

6. mannose-1-phosphate guanylyltransferase, EC 2.7.7.13
   GTP + H+ + D-Mannose 1-phosphate -> GDP-alpha-D-mannose(2-) + Diphosphate  (cytosol)
   Genes: Aeromonas_bestiarum_S27_bc27__testmultiplegenomes.RAST.CDS.1487

7. GDP-D-Mannose Dehydratase, EC 4.2.1.47
   GDP-alpha-D-mannose(2-) -> GDP-4-dehydro-6-deoxy-alpha-D-mannose(2-) + H2O  (cytosol)
   Genes: Aeromonas_bestiarum_S27_bc27__testmultiplegenomes.RAST.CDS.1491

8. GDP-L-Fucose Synthase, EC 1.1.1.271
   GDP-4-dehydro-6-deoxy-alpha-D-mannose(2-) + H+ + NADPH -> GDP-L-fucose(2-) + NADP+  (cytosol)
   Genes: Aeromonas_bestiarum_S27_bc27__testmultiplegenomes.RAST.CDS.1490

9. Mannose-1-Phosphate Guanylyltransferase (GDP), EC 2.7.7.22
   GDP + H+ + D-Mannose 1-phosphate -> GDP-alpha-D-mannose(2-) + phosphate  (cytosol)
   Genes: Aeromonas_bestiarum_S27_bc27__testmultiplegenomes.RAST.CDS.1487

10. Phosphomannomutase, EC 5.4.2.8
   D-Mannose 1-phosphate <-> D-Mannose 6-phosphate  (cytosol)
   Genes: Aeromonas_bestiarum_S27_bc27__testmultiplegenomes.RAST.CDS.1486

11. L-rhamnose isomerase, EC 5.3.1.14
   L-Rhamnose <-> L-Rhamnulose  (cytosol)
   Genes: Aeromonas_bestiarum_S27_bc27__testmultiplegenomes.RAST.CDS.2043

12. rhamnulokinase, EC 2.7.1.5
   ATP + L-Rhamnulose -> ADP + H+ + L-Rhamnulose 1-phosphate  (cytosol)
   Genes: Aeromonas_bestiarum_S27_bc27__testmultiplegenomes.RAST.CDS.2044